Carbapenem biosynthesis - Aquabacterium olei
KEGG pathway aon00332
Organism: Aquabacterium olei (Prokaryotes > Bacteria > Betaproteobacteria > Aquabacterium)
The steps and any description are KEGG's general ones. This genome's genes are matched to them by orthology.
Class: Metabolism > Biosynthesis of other secondary metabolites

[Reactions]
L-Glutamate => L-Glutamyl 5-phosphate. ATP + L-Glutamate <=> ADP + L-Glutamyl 5-phosphate (R00239, EC 2.7.2.11). Catalysed by glutamate 5-kinase: DEH84_02835.
L-Glutamyl 5-phosphate => L-Glutamate 5-semialdehyde. L-Glutamate 5-semialdehyde + Orthophosphate + NADP+ <=> L-Glutamyl 5-phosphate + NADPH + H+ (R03313, EC 1.2.1.41). Catalysed by glutamate-5-semialdehyde dehydrogenase: DEH84_13995.
